Organism: Gossypium hirsutum
Source: MapMan bin assignment (PLAZA 5.0)

NOC complexes (8):
Gohir.D10G053200, Gohir.D13G126400, Gohir.D08G221900, Gohir.A12G077000, Gohir.A08G204600, Gohir.A10G051500, Gohir.A13G122400, Gohir.D12G075200

Factor (4):
Gohir.A09G166400, Gohir.D09G162000, Gohir.D01G216400, Gohir.D01G216210

Factor (2):
Gohir.A01G213500, Gohir.D01G202200

ATP-dependent factor (2):
Gohir.D10G058500, Gohir.A10G056600

Factor (3):
Gohir.D07G222400, Gohir.D09G020700, Gohir.A09G021300

Factor (2):
Gohir.A01G176900, Gohir.D01G167700

MapMan bin: Protein biosynthesis > ribosome biogenesis > large ribosomal subunit (LSU) > LSU processome > pre-60S ribosomal subunit nuclear export
Identifier: 17.1.2.2.2
Parent bin: Protein biosynthesis > ribosome biogenesis > large ribosomal subunit (LSU) > LSU processome
Child terms with annotated genes: Protein biosynthesis > ribosome biogenesis > large ribosomal subunit (LSU) > LSU processome > pre-60S ribosomal subunit nuclear export > NOC export complexes (8); Protein biosynthesis > ribosome biogenesis > large ribosomal subunit (LSU) > LSU processome > pre-60S ribosomal subunit nuclear export > export factor (ARX1) (4); Protein biosynthesis > ribosome biogenesis > large ribosomal subunit (LSU) > LSU processome > pre-60S ribosomal subunit nuclear export > export factor (Bud20) (2); Protein biosynthesis > ribosome biogenesis > large ribosomal subunit (LSU) > LSU processome > pre-60S ribosomal subunit nuclear export > ATP-dependent export factor (MDN1) (2); Protein biosynthesis > ribosome biogenesis > large ribosomal subunit (LSU) > LSU processome > pre-60S ribosomal subunit nuclear export > export factor (NMD3) (3); Protein biosynthesis > ribosome biogenesis > large ribosomal subunit (LSU) > LSU processome > pre-60S ribosomal subunit nuclear export > export factor (MRT4) (2)
